One subsystem of EMBL GEMs Pontibacter akesuensis AKS 1T, a genome-scale metabolic model of Pontibacter akesuensis AKS 1T: 28 reactions and 16 genes.
The model file names no subsystems; reactions are grouped by the subsystem or pathway that their identifiers have in BiGG, VMH, KEGG or MetaCyc, so a group may be only a fragment of its pathway.

1. Arsenate reductase, EC 1.20.4.1
   Arsenate + 2 Reduced glutathione -> Arsenite + Oxidized glutathione + H2O  (cytosol)
   Genes: WP_068839804.1

2. Calcium / sodium antiporter (1:1)
   Calcium [cytosol] + Sodium [periplasm] <-> Sodium [cytosol] + Calcium [periplasm]
   Genes: WP_068836836.1

3. Cadmium (+2) transport in via permease (no H+)
   Cadmium [periplasm] -> Cadmium [cytosol]
   Genes: WP_074937178.1

4. Chloride transport out via proton antiport (2:1) (periplasm)
   H+ [cytosol] + 2 Chloride [periplasm] -> 2 Chloride [cytosol] + H+ [periplasm]
   Genes: WP_068839536.1

5. Cobalt transport in via permease (no H+)
   Co2+ [periplasm] -> Co2+ [cytosol]
   Genes: WP_074937178.1

6. Copper transport in via permease (no H+)
   Cu2+ [periplasm] -> Cu2+ [cytosol]
   Genes: WP_074937178.1

7. FMNH2-dependent monooxygenase, EC 1.14.14.5
   Reduced FMN + Isethionic acid + O2 -> FMN + Glycolaldehyde + H+ + H2O + Sulfite  (cytosol)
   Genes: WP_068836473.1

8. FMNH2-dependent monooxygenase (methanesulfonate), EC 1.14.14.5
   Reduced FMN + Methanesulfonate + O2 -> Formaldehyde + FMN + H+ + H2O + Sulfite  (cytosol)
   Genes: WP_068836473.1

9. FMNH2-dependent monooxygenase (ethanesulfonate)
   Ethanesulfonate + Reduced FMN + O2 -> Acetaldehyde + FMN + H+ + H2O + Sulfite  (cytosol)
   Genes: WP_068836473.1

10. FMNH2-dependent monooxygenase (butanesulfonate), EC 1.14.14.5
   Butanesulfonate + Reduced FMN + O2 -> Butanal + FMN + H+ + H2O + Sulfite  (cytosol)
   Genes: WP_068836473.1

11. FMNH2-dependent monooxygenase (sulfoacetate)
   Reduced FMN + O2 + Sulfoacetate -> FMN + Glyoxylate + H+ + H2O + Sulfite  (cytosol)
   Genes: WP_068836473.1

12. Iron (II) transport via ABC system (periplasm)
   ATP [cytosol] + H2O [cytosol] + Fe2+ [periplasm] -> ADP [cytosol] + Fe2+ [cytosol] + H+ [cytosol] + Phosphate [cytosol]
   Genes: WP_068837379.1 or WP_082815129.1

13. Iron (+2) transport in via permease (no H+)
   Fe2+ [periplasm] -> Fe2+ [cytosol]
   Genes: WP_074937178.1

14. Fe-enterobactin transport via ABC system (periplasm), EC 3.6.3.34
   ATP [cytosol] + H2O [cytosol] + Fe-enterobactin [periplasm] -> ADP [cytosol] + Fe-enterobactin [cytosol] + H+ [cytosol] + Phosphate [cytosol]

15. Fe-enterobactin reduction (Fe(III)-unloading)
   FADH2 + 2 Fe-enterobactin -> 2 Enterochelin + FAD + 2 Fe2+ + 2 H+  (cytosol)

16. Enterochelin transport (secretion periplasm)
   Enterochelin [periplasm] + H+ [periplasm] -> H+ [cytosol] + Enterochelin [extracellular space]
   Genes: WP_068836965.1 or WP_068840184.1 or WP_082815151.1

17. Magnesium (Mg+2) ABC transporter (ubtake, periplasm), EC 3.6.3.2
   ATP [cytosol] + H2O [cytosol] + Magnesium [periplasm] -> ADP [cytosol] + H+ [cytosol] + Magnesium [cytosol] + Phosphate [cytosol]
   Genes: WP_068836392.1 or WP_068836434.1

18. Manganese transport in via permease (no H+)
   Mn2+ [periplasm] -> Mn2+ [cytosol]
   Genes: WP_074937178.1

19. Sodium transport out via proton antiport (cytoplasm to periplasm)
   Sodium [cytosol] + H+ [periplasm] -> H+ [cytosol] + Sodium [periplasm]
   Genes: WP_068837758.1

20. Ammonia reversible transport (periplasm)
   Ammonium [periplasm] <-> Ammonium [cytosol]
   Genes: WP_068836569.1 (can also be spontaneous)

21. Nickle (Ni+2) transport out via proton antiport (periplasm)
   Nickel [cytosol] + H+ [periplasm] -> H+ [cytosol] + Nickel [periplasm]

22. Nitrate transport in via nitrite antiport (periplasm)
   Nitrite [cytosol] + Nitrate [periplasm] -> Nitrate [cytosol] + Nitrite [periplasm]

23. NO transport (diffusion)
   Nitric oxide [periplasm] <-> Nitric oxide [cytosol]
   Genes: none (spontaneous)

24. O2 transport via diffusion (periplasm)
   O2 [periplasm] <-> O2 [cytosol]
   Genes: none (spontaneous)

25. Sulfate transport in via proton symport (periplasm to cytoplasm)
   H+ [periplasm] + Sulfate [periplasm] -> H+ [cytosol] + Sulfate [cytosol]

26. Zinc transport in via permease (no H+)
   Zinc [periplasm] -> Zinc [cytosol]
   Genes: WP_074937178.1

27. Potassium transport in via proton symport (periplasm)
   H+ [periplasm] + Potassium [periplasm] -> H+ [cytosol] + Potassium [cytosol]
   Genes: WP_068838844.1

28. Potassium transport out via proton antiport (periplasm)
   Potassium [cytosol] + H+ [periplasm] -> H+ [cytosol] + Potassium [periplasm]
   Genes: WP_068839722.1

Genes: WP_068839804.1, WP_068836836.1, WP_074937178.1, WP_068839536.1, WP_068836473.1, WP_068837379.1, WP_082815129.1, WP_068836965.1, WP_068840184.1, WP_082815151.1, WP_068838844.1, WP_068839722.1, WP_068836392.1, WP_068836434.1, WP_068837758.1, WP_068836569.1

Subsystem: Inorganic Ion Transport and Metabolism